L-kynurenine degradation in Cupriavidus alkaliphilus

Class: Amino-acid degradation. Proteins placed by automatic annotation (unreviewed entries).

Sub-pathway: L-alanine and anthranilate from L-kynurenine
Step 1 of 1: kynureninase (EC 3.7.1.3). Genes: kynU (FHX61_000479, A0A7W4YNX7)
  L-kynurenine + H2O = anthranilate + L-alanine + H(+) [RHEA:16813]
  3-hydroxy-L-kynurenine + H2O = 3-hydroxyanthranilate + L-alanine + H(+) [RHEA:25143]
